One subsystem of AGORA2 Ralstonia insidiosa FC1138, a genome-scale metabolic model of Ralstonia insidiosa FC1138, version 2.01: 13 reactions and 14 genes.

1. 3,4-Dihydroxy-2-butanone-4-phosphate synthase, EC 4.1.99.12
   D-ribulose 5-phosphate(2-) => 3,4-dihydroxy-2-butanone 4-phosphate + Formate + proton  (cytosol)
   Genes: (ACS15_RS03920 or ACS15_RS19530 or ACS15_RS20855) and (ACS15_RS03920 or ACS15_RS20855)

2. riboflavin synthase, EC 2.5.1.9
   4-(1-D-Ribitylamino)-5-aminouracil + 3,4-dihydroxy-2-butanone 4-phosphate => 6,7-Dimethyl-8-(1-D-ribityl)lumazine + 2 Water + hydrogenphosphate  (cytosol)
   Genes: ACS15_RS03915

3. riboflavin synthase, EC 2.5.1.9
   2 6,7-Dimethyl-8-(1-D-ribityl)lumazine => 4-(1-D-Ribitylamino)-5-aminouracil + Riboflavin  (cytosol)
   Genes: ACS15_RS03925

4. Riboflavin Kinase, EC 2.7.1.26
   ATP + Riboflavin => ADP + FMN + proton  (cytosol)
   Genes: ACS15_RS13040 and ACS15_RS13040

5. FMN Adenylyltransferase, EC 2.7.7.2
   ATP + FMN + proton => Flavin adenine dinucleotide oxidized + Diphosphate  (cytosol)
   Genes: ACS15_RS13040 and ACS15_RS13040

6. FMN reductase, EC 1.5.1.29
   FMN + proton + Nicotinamide adenine dinucleotide - reduced => Reduced FMN + Nicotinamide adenine dinucleotide  (cytosol)
   Genes: ACS15_RS09565

7. Ferroxidase, EC 1.16.3.1
   4 Fe2+ + 4 proton + O2 => 4 Fe3+ + 2 Water  (cytosol)
   Genes: ACS15_RS13960 or ACS15_RS06735

8. GTP cyclohydrolase II, EC 3.5.4.25
   GTP + 3 Water => 2,5-Diamino-6-hydroxy-4-(5-phosphoribosylamino)-pyrimidine + Formate + 2 proton + Diphosphate  (cytosol)
   Genes: ACS15_RS20855 or ACS15_RS03920

9. diaminohydroxyphosphoribosylaminopyrimidine deaminase, EC 3.5.4.26
   2,5-Diamino-6-hydroxy-4-(5-phosphoribosylamino)-pyrimidine + Water + proton => 5-Amino-6-(5-phosphoribosylamino)uracil + Ammonium  (cytosol)
   Genes: ACS15_RS03930 and ACS15_RS03930

10. 5-amino-6-(5-phosphoribosylamino)uracil reductase, EC 1.1.1.193
   5-Amino-6-(5-phosphoribosylamino)uracil + proton + Nicotinamide adenine dinucleotide phosphate - reduced => 5-Amino-6-(5-phosphoribitylamino)uracil + Nicotinamide adenine dinucleotide phosphate  (cytosol)
   Genes: ACS15_RS03930

11. pyrimidine phosphatase, EC 3.1.3.-
   5-Amino-6-(5-phosphoribitylamino)uracil + Water => 4-(1-D-Ribitylamino)-5-aminouracil + hydrogenphosphate  (cytosol)

12. GTP diphosphokinase, EC 2.7.6.5
   ATP + GTP => AMP + Guanosine 3-diphosphate 5-triphosphate + proton  (cytosol)
   Genes: ACS15_RS07105 or ACS15_RS04965

13. 5-Nucleotidase (dTMP), EC 3.1.3.35, 3.1.3.5, 3.1.3.89
   Water + NMN => hydrogenphosphate + N-Ribosylnicotinamide  (cytosol)
   Genes: ACS15_RS16600 or ACS15_RS12045

Genes: ACS15_RS03930, ACS15_RS03920, ACS15_RS19530, ACS15_RS20855, ACS15_RS13960, ACS15_RS06735, ACS15_RS13040, ACS15_RS09565, ACS15_RS07105, ACS15_RS04965, ACS15_RS16600, ACS15_RS12045, ACS15_RS03915, ACS15_RS03925

Subsystem: Vitamin B2 metabolism